Organism: Algoriphagus hitonicola. Proteins placed by automatic annotation (unreviewed entries).

Member: glucuronate isomerase (EC 5.3.1.12). Genes: uxaC (SAMN04487988_11768, A0A1I2XBM6)
  D-glucuronate = D-fructuronate [RHEA:13049]
  aldehydo-D-galacturonate = keto-D-tagaturonate [RHEA:27702]
Member: mannonate dehydratase (EC 4.2.1.8). Genes: uxuA (SAMN04487988_11770, A0A1I2XBD2)
  D-mannonate = 2-dehydro-3-deoxy-D-gluconate + H2O [RHEA:20097]

Pathway: pentose and glucuronate interconversion (carbohydrate metabolism) in Algoriphagus hitonicola.
